MapMan bin: Protein homeostasis > proteolysis > metallopeptidase activities > M16 families > peptidase (PQQL-like)
Species: Secale cereale
Database: MapMan bin assignment (PLAZA 5.0)
Identifier: 19.4.5.4.1
Parent bin: Protein homeostasis > proteolysis > metallopeptidase activities > M16 families

Genes assigned to this bin (1):
- GWHGASIY014972
